Pathway: Arginine and proline metabolism - Caldilinea aerophila
KEGG pathway cap00330
Organism: Caldilinea aerophila (Prokaryotes > Bacteria > Chloroflexota > Caldilinea)
Projected from a reference pathway through KEGG orthologs, so not all of it need apply to this organism.
Class: Metabolism > Amino acid metabolism

Proline biosynthesis, glutamate => proline (module M00015, complete in this genome):
(1) L-Glutamate => L-Glutamyl 5-phosphate. ATP + L-Glutamate <=> ADP + L-Glutamyl 5-phosphate (R00239, EC 2.7.2.11). Catalysed by glutamate 5-kinase: proB (CLDAP_09030).
(2) L-Glutamyl 5-phosphate => L-Glutamate 5-semialdehyde. L-Glutamate 5-semialdehyde + Orthophosphate + NADP+ <=> L-Glutamyl 5-phosphate + NADPH + H+ (R03313, EC 1.2.1.41). Catalysed by glutamate-5-semialdehyde dehydrogenase: proA (CLDAP_04590).
(3) L-Glutamate 5-semialdehyde <=> (S)-1-Pyrroline-5-carboxylate. L-Glutamate 5-semialdehyde <=> (S)-1-Pyrroline-5-carboxylate + H2O (R03314). Non-enzymatic.
(4) (S)-1-Pyrroline-5-carboxylate <=> L-Proline. L-Proline + NADP+ <=> (S)-1-Pyrroline-5-carboxylate + NADPH + H+ (R01251, EC 1.5.1.2). Catalysed by pyrroline-5-carboxylate reductase: proC (CLDAP_36790).

Proline degradation, proline => glutamate (module M00970, complete in this genome):
(1) L-Proline => (S)-1-Pyrroline-5-carboxylate. L-Proline + Quinone <=> (S)-1-Pyrroline-5-carboxylate + Hydroquinone (R01253, EC 1.5.5.2). Catalysed by proline dehydrogenase: CLDAP_09300.
(2) (S)-1-Pyrroline-5-carboxylate <=> L-Glutamate 5-semialdehyde. L-Glutamate 5-semialdehyde <=> (S)-1-Pyrroline-5-carboxylate + H2O (R03314). Non-enzymatic.
(3) L-Glutamate 5-semialdehyde => L-Glutamate. L-Glutamate 5-semialdehyde + NADP+ + H2O <=> L-Glutamate + NADPH + H+ (R13148, EC 1.2.1.88). Catalysed by 1-pyrroline-5-carboxylate dehydrogenase: CLDAP_20900.

Polyamine biosynthesis, arginine => agmatine => putrescine => spermidine (module M00133, partly present):
(1) L-Arginine => Agmatine. L-Arginine <=> Agmatine + CO2 (R00566, EC 4.1.1.19). Catalysed by arginine decarboxylase: pdaD (CLDAP_14190).
(2) Agmatine => Putrescine. Agmatine + H2O <=> Putrescine + Urea (R01157, EC 3.5.3.11). Catalysed by agmatinase: speB (CLDAP_14200).
(3) New starting compound: S-Adenosyl-L-methionine => S-Adenosylmethioninamine. Reaction R00178. No gene is listed for this step.
(4) S-Adenosylmethioninamine + Putrescine => Spermidine. Reaction R01920. No gene is listed for this step.

Further reactions:
- (S)-1-Pyrroline-5-carboxylate <=> L-Proline. L-Proline + NAD+ <=> (S)-1-Pyrroline-5-carboxylate + NADH + H+ (R01248, EC 1.5.1.2). Catalysed by pyrroline-5-carboxylate reductase: proC.
- L-Arginine => L-Ornithine. L-Arginine + H2O <=> L-Ornithine + Urea (R00551, EC 3.5.3.1). Catalysed by arginase: rocF (CLDAP_03470).
- 4-Guanidinobutanamide => 4-Guanidinobutanoate. 4-Guanidinobutanamide + H2O <=> 4-Guanidinobutanoate + Ammonia (R03180, EC 3.5.1.4). Catalysed by amidase: CLDAP_08410.
- Putrescine => 4-Aminobutyraldehyde. Putrescine + Pyruvate <=> 4-Aminobutyraldehyde + L-Alanine (R08714, EC 2.6.1.113). Catalysed by putrescine---pyruvate transaminase: CLDAP_40520.
- N1-(3-Aminopropyl)agmatine => Urea + Spermidine. N1-(3-Aminopropyl)agmatine + H2O <=> Spermidine + Urea (R10347, EC 3.5.3.24). Catalysed by N1-aminopropylagmatine ureohydrolase: speB.
- Creatinine <=> Creatine. Creatinine + H2O <=> Creatine (R01884, EC 3.5.2.10). Catalysed by creatinine amidohydrolase: CLDAP_14370.
- N-Methylhydantoin <=> N-Carbamoylsarcosine. ATP + N-Methylhydantoin + 2 H2O <=> ADP + Orthophosphate + N-Carbamoylsarcosine (R03187, EC 3.5.2.14). Catalysed by N-methylhydantoinase A: hyuA (CLDAP_08500); N-methylhydantoinase B: hyuB (CLDAP_11550).
- L-Glutamate 5-semialdehyde => L-Glutamate. L-Glutamate 5-semialdehyde + NAD+ + H2O <=> L-Glutamate + NADH + H+ (R00245, EC 1.2.1.88). Catalysed by 1-pyrroline-5-carboxylate dehydrogenase: CLDAP_20900.
- (S)-1-Pyrroline-5-carboxylate => L-Glutamate. (S)-1-Pyrroline-5-carboxylate + NAD+ + 2 H2O <=> L-Glutamate + NADH + H+ (R00707, EC 1.2.1.88). Catalysed by 1-pyrroline-5-carboxylate dehydrogenase: CLDAP_20900.
- L-1-Pyrroline-3-hydroxy-5-carboxylate => Hydroxyproline. Hydroxyproline + NAD+ <=> L-1-Pyrroline-3-hydroxy-5-carboxylate + NADH + H+ (R03291, EC 1.5.1.2). Catalysed by pyrroline-5-carboxylate reductase: proC.
- L-1-Pyrroline-3-hydroxy-5-carboxylate => Hydroxyproline. Hydroxyproline + NADP+ <=> L-1-Pyrroline-3-hydroxy-5-carboxylate + NADPH + H+ (R03293, EC 1.5.1.2). Catalysed by pyrroline-5-carboxylate reductase: proC.
- L-4-Hydroxyglutamate semialdehyde => L-erythro-4-Hydroxyglutamate. L-erythro-4-Hydroxyglutamate + NADH + H+ <=> L-4-Hydroxyglutamate semialdehyde + NAD+ + H2O (R05051, EC 1.2.1.88). Catalysed by 1-pyrroline-5-carboxylate dehydrogenase: CLDAP_20900.
- L-erythro-4-Hydroxyglutamate => (4R)-4-Hydroxy-2-oxoglutarate. L-erythro-4-Hydroxyglutamate + 2-Oxoglutarate <=> (4R)-4-Hydroxy-2-oxoglutarate + L-Glutamate (R05052, EC 2.6.1.1). Catalysed by aspartate aminotransferase: CLDAP_09290; aspartate aminotransferase: CLDAP_18850.
- L-1-Pyrroline-3-hydroxy-5-carboxylate => L-erythro-4-Hydroxyglutamate. L-1-Pyrroline-3-hydroxy-5-carboxylate + NAD+ + 2 H2O <=> L-erythro-4-Hydroxyglutamate + NADH + H+ (R04444, EC 1.2.1.88). Catalysed by 1-pyrroline-5-carboxylate dehydrogenase: CLDAP_20900.
- L-1-Pyrroline-3-hydroxy-5-carboxylate => L-erythro-4-Hydroxyglutamate. L-1-Pyrroline-3-hydroxy-5-carboxylate + NADP+ + 2 H2O <=> L-erythro-4-Hydroxyglutamate + NADPH + H+ (R04445, EC 1.2.1.88). Catalysed by 1-pyrroline-5-carboxylate dehydrogenase: CLDAP_20900.
- D-Proline => 5-Aminopentanoate. 5-Aminopentanoate <=> D-Proline (R02825, EC 1.21.4.1). Catalysed by D-proline reductase (dithiol) PrdB: prdB (CLDAP_39700).

Modules complete in this genome:
- Proline biosynthesis, glutamate => proline (M00015)
- Proline degradation, proline => glutamate (M00970)
